L-alanine degradation via transaminase pathway in Obba rivulosa

Class: Amino-acid degradation. Proteins placed by automatic annotation (unreviewed entries).

Other members. Genes: OBBRIDRAFT_797781 (A0A8E2APN0)
